Transport, Outer Membrane in Borrelia mayonii MN14 1420
Subsystem of EMBL GEMs Borrelia mayonii MN14 1420, a genome-scale metabolic model of Borrelia mayonii MN14 1420. It holds 7 reactions and 1 gene.
The model file names no subsystems; reactions are grouped by the subsystem or pathway that their identifiers have in BiGG, VMH, KEGG or MetaCyc, so a group may be only a fragment of its pathway.

reaction | equation | compartment | EC | gene rule | PMID
3MBtex: 3-methylbutanoic acid transport via diffusion (extracellular to periplasm) | 3-Methylbutanoic acid [extracellular space] <-> 3-Methylbutanoic acid [periplasm] | several | - | WP_075551981.1 | -
3OXOADPt_ex: 3OXOADPt LPAREN ex RPAREN | 3-Oxoadipate [extracellular space] <-> 3-Oxoadipate [periplasm] | several | - | - | -
4HBALDtex: 4-hydroxybenzaldehyde transport via diffusion (extracellular to periplasm) | 4-Hydroxybenzaldehyde [extracellular space] <-> 4-Hydroxybenzaldehyde [periplasm] | several | - | WP_075551981.1 | -
CRO4tex: Cromate transport via diffusion (extracellular to periplasm) | Chromate [extracellular space] <-> Chromate [periplasm] | several | - | WP_075551981.1 | -
OXFOtex: Oxalate:Formate antiporter (extracellular to periplasm) | Oxalate [extracellular space] <-> Oxalate [periplasm] | several | - | WP_075551981.1 | -
PHEMEtiex: Protoheme transport irreversible out via diffusion (periplasm to extracellular) | Protoheme [periplasm] -> Protoheme [extracellular space] | several | - | - | -
TOLtex: Toluene  outer membrane porin transport | Toluene [extracellular space] <-> Toluene [periplasm] | several | - | WP_075551981.1 | -